Path2Models BMID000000141885: Fatty acid biosynthesis
Organism: Marinomonas sp. (strain MWYL1)
28 reactions and 17 genes.
The model assigns no subsystems; reactions are grouped by the KEGG pathway of their KEGG reaction, so a group may be only a fragment of its pathway. Arrows are two-way because the pipeline did not curate directions.

- H2O + (2E)-Octadecenoyl-[acp] <-> 3-Hydroxyoctadecanoyl-[acp] in the intracellular. R07764 (EC 4.2.1.134), encoded by Mmwyl1_1283.
- H(+) + 3-Oxostearoyl-[acp] + NADPH <-> 3-Hydroxyoctadecanoyl-[acp] + NADP(+) in the intracellular. R07763 (EC 1.1.1.100), encoded by Mmwyl1_1828 or Mmwyl1_2132 or Mmwyl1_3887 or Mmwyl1_4168.
- H(+) + 3-oxopalmitoyl-[acyl-carrier protein] + NADPH <-> (3R)-3-Hydroxypalmitoyl-[acyl-carrier protein] + NADP(+) in the intracellular. (3R)-3-Hydroxypalmitoyl-[acyl-carrier-protein]:NADP+ oxidoreductase (EC 1.1.1.100, 2.3.1.85, 2.3.1.86), encoded by Mmwyl1_1828 or Mmwyl1_2132 or Mmwyl1_3887 or Mmwyl1_4168.
- H2O + trans-Hexadec-2-enoyl-[acp] <-> (3R)-3-Hydroxypalmitoyl-[acyl-carrier protein] in the intracellular. (3R)-3-Hydroxypalmitoyl-[acyl-carrier-protein] hydro-lyase (EC 2.3.1.85, 2.3.1.86, 4.2.1.59, 4.2.1.61), encoded by Mmwyl1_1283 or Mmwyl1_4241.
- H(+) + 3-Oxotetradecanoyl-[acp] + NADPH <-> (3R)-3-Hydroxytetradecanoyl-[acyl-carrier protein] + NADP(+) in the intracellular. (3R)-3-Hydroxytetradecanoyl-[acyl-carrier-protein]:NADP+ oxidoreductase (EC 1.1.1.100, 2.3.1.85, 2.3.1.86), encoded by Mmwyl1_1828 or Mmwyl1_2132 or Mmwyl1_3887 or Mmwyl1_4168.
- H2O + trans-Tetradec-2-enoyl-[acp] <-> (3R)-3-Hydroxytetradecanoyl-[acyl-carrier protein] in the intracellular. (3R)-3-Hydroxypalmitoyl-[acyl-carrier-protein] hydro-lyase (EC 2.3.1.85, 2.3.1.86, 4.2.1.59, 4.2.1.61), encoded by Mmwyl1_1283 or Mmwyl1_4241.
- H(+) + 3-Oxododecanoyl-[acp] + NADPH <-> (R)-3-Hydroxydodecanoyl-[acp] + NADP(+) in the intracellular. (3R)-3-Hydroxydodecanoyl-[acyl-carrier-protein]:NADP+ oxidoreductase (EC 1.1.1.100, 2.3.1.85, 2.3.1.86), encoded by Mmwyl1_1828 or Mmwyl1_2132 or Mmwyl1_3887 or Mmwyl1_4168.
- H2O + trans-Dodec-2-enoyl-[acp] <-> (R)-3-Hydroxydodecanoyl-[acp] in the intracellular. (3R)-3-Hydroxybutanoyl-[acyl-carrier-protein] hydro-lyase (EC 2.3.1.85, 2.3.1.86, 4.2.1.58, 4.2.1.59, 4.2.1.60, 4.2.1.61), encoded by Mmwyl1_1283 or Mmwyl1_4241.
- H(+) + 3-Oxodecanoyl-[acp] + NADPH <-> (3R)-3-Hydroxydecanoyl-[acyl-carrier protein] + NADP(+) in the intracellular. (3R)-3-Hydroxydecanoyl-[acyl-carrier-protein]:NADP+ oxidoreductase (EC 1.1.1.100, 2.3.1.85, 2.3.1.86), encoded by Mmwyl1_1828 or Mmwyl1_2132 or Mmwyl1_3887 or Mmwyl1_4168.
- H2O + trans-Dec-2-enoyl-[acp] <-> (3R)-3-Hydroxydecanoyl-[acyl-carrier protein] in the intracellular. (3R)-3-Hydroxybutanoyl-[acyl-carrier-protein] hydro-lyase (EC 2.3.1.85, 2.3.1.86, 4.2.1.58, 4.2.1.59, 4.2.1.60, 4.2.1.61), encoded by Mmwyl1_1283 or Mmwyl1_4241.
- H(+) + 3-Oxooctanoyl-[acp] + NADPH <-> (3R)-3-Hydroxyoctanoyl-[acyl-carrier protein] + NADP(+) in the intracellular. (3R)-3-Hydroxyoctanoyl-[acyl-carrier-protein]:NADP+ oxidoreductase (EC 1.1.1.100, 2.3.1.85, 2.3.1.86), encoded by Mmwyl1_1828 or Mmwyl1_2132 or Mmwyl1_3887 or Mmwyl1_4168.
- H2O + trans-Oct-2-enoyl-[acp] <-> (3R)-3-Hydroxyoctanoyl-[acyl-carrier protein] in the intracellular. (3R)-3-Hydroxybutanoyl-[acyl-carrier-protein] hydro-lyase (EC 2.3.1.85, 2.3.1.86, 4.2.1.58, 4.2.1.59, 4.2.1.61), encoded by Mmwyl1_1283 or Mmwyl1_4241.
- H(+) + 3-Oxohexanoyl-[acp] + NADPH <-> (R)-3-Hydroxyhexanoyl-[acp] + NADP(+) in the intracellular. (3R)-3-Hydroxyhexanoyl-[acyl-carrier-protein]:NADP+ oxidoreductase (EC 1.1.1.100, 2.3.1.85, 2.3.1.86), encoded by Mmwyl1_1828 or Mmwyl1_2132 or Mmwyl1_3887 or Mmwyl1_4168.
- H2O + trans-Hex-2-enoyl-[acp] <-> (R)-3-Hydroxyhexanoyl-[acp] in the intracellular. (3R)-3-Hydroxybutanoyl-[acyl-carrier-protein] hydro-lyase (EC 2.3.1.85, 2.3.1.86, 4.2.1.58, 4.2.1.59), encoded by Mmwyl1_1283 or Mmwyl1_4241.
- H(+) + acetoacetyl-[acyl-carrier protein] + NADPH <-> NADP(+) + (3R)-3-Hydroxybutanoyl-[acyl-carrier protein] in the intracellular. (3R)-3-Hydroxybutanoyl-[acyl-carrier protein]:NADP+ oxidoreductase (EC 1.1.1.100, 2.3.1.85, 2.3.1.86), encoded by Mmwyl1_1828 or Mmwyl1_2132 or Mmwyl1_3887 or Mmwyl1_4168.
- H2O + But-2-enoyl-[acyl-carrier protein] <-> (3R)-3-Hydroxybutanoyl-[acyl-carrier protein] in the intracellular. (3R)-3-Hydroxybutanoyl-[acyl-carrier-protein] hydro-lyase (EC 4.2.1.58, 4.2.1.59), encoded by Mmwyl1_1283 or Mmwyl1_4241.
- diphosphate(3-) + AMP + palmitoyl-CoA <-> palmitate + CoA + ATP in the intracellular. Palmitate:CoA ligase (AMP-forming) (EC 6.2.1.12, 6.2.1.3), encoded by Mmwyl1_1573.
- CO(2) + 3-Oxostearoyl-[acp] + holo-[acyl-carrier protein] <-> carboxyacetyl-[acyl-carrier protein] + palmitoyl-[acyl-carrier protein] in the intracellular. R07762 (EC 2.3.1.179, 2.3.1.199, 2.3.1.41), encoded by Mmwyl1_0031 or Mmwyl1_2134 or Mmwyl1_3888 or Mmwyl1_3885 or Mmwyl1_4242.
- CO(2) + 3-oxopalmitoyl-[acyl-carrier protein] + holo-[acyl-carrier protein] <-> carboxyacetyl-[acyl-carrier protein] + myristoyl-[acyl-carrier protein] in the intracellular. Tetradecanoyl-[acyl-carrier protein]:malonyl-[acyl-carrier-protein] C-acyltransferase (decarboxylating) (EC 2.3.1.179, 2.3.1.180, 2.3.1.41, 2.3.1.85, 2.3.1.86), encoded by Mmwyl1_0031 or Mmwyl1_2134 or Mmwyl1_3888 or Mmwyl1_3885 or Mmwyl1_4242.
- CO(2) + 3-Oxotetradecanoyl-[acp] + holo-[acyl-carrier protein] <-> carboxyacetyl-[acyl-carrier protein] + a dodecanoyl-[acp] in the intracellular. dodecanoyl-[acyl-carrier-protein]:malonyl-[acyl-carrier-protein] C-acyltransferase (decarboxylating) (EC 2.3.1.179, 2.3.1.180, 2.3.1.41, 2.3.1.85, 2.3.1.86), encoded by Mmwyl1_0031 or Mmwyl1_2134 or Mmwyl1_3888 or Mmwyl1_3885 or Mmwyl1_4242.
- H2O + a dodecanoyl-[acp] <-> H(+) + laurate + holo-[acyl-carrier protein] in the intracellular. Dodecanoyl-[acyl-carrier-protein] hydrolase (EC 3.1.2.14, 3.1.2.21), no gene assigned.
- CO(2) + 3-Oxododecanoyl-[acp] + holo-[acyl-carrier protein] <-> decanoyl-[acyl-carrier protein] + carboxyacetyl-[acyl-carrier protein] in the intracellular. Decanoyl-[acyl-carrier protein]:malonyl-[acyl-carrier-protein] C-acyltransferase (decarboxylating) (EC 2.3.1.179, 2.3.1.180, 2.3.1.41, 2.3.1.85, 2.3.1.86), encoded by Mmwyl1_0031 or Mmwyl1_2134 or Mmwyl1_3888 or Mmwyl1_3885 or Mmwyl1_4242.
- CO(2) + 3-Oxodecanoyl-[acp] + holo-[acyl-carrier protein] <-> carboxyacetyl-[acyl-carrier protein] + octanoyl-[acyl-carrier protein] in the intracellular. Octanoyl-[acyl-carrier protein]:malonyl-[acyl-carrier-protein] C-acyltransferase (decarboxylating) (EC 2.3.1.179, 2.3.1.180, 2.3.1.41, 2.3.1.85, 2.3.1.86), encoded by Mmwyl1_0031 or Mmwyl1_2134 or Mmwyl1_3888 or Mmwyl1_3885 or Mmwyl1_4242.
- CO(2) + 3-Oxooctanoyl-[acp] + holo-[acyl-carrier protein] <-> carboxyacetyl-[acyl-carrier protein] + Hexanoyl-[acp] in the intracellular. hexanoyl-[acyl-carrier protein]:malonyl-[acyl-carrier-protein] C-acyltransferase (decarboxylating) (EC 2.3.1.179, 2.3.1.180, 2.3.1.41, 2.3.1.85, 2.3.1.86), encoded by Mmwyl1_0031 or Mmwyl1_2134 or Mmwyl1_3888 or Mmwyl1_3885 or Mmwyl1_4242.
- CO(2) + 3-Oxohexanoyl-[acp] + holo-[acyl-carrier protein] <-> carboxyacetyl-[acyl-carrier protein] + Butyryl-[acp] in the intracellular. butyryl-[acyl-carrier protein]:malonyl-[acyl-carrier-protein] C-acyltransferase (decarboxylating) (EC 2.3.1.179, 2.3.1.180, 2.3.1.41, 2.3.1.85, 2.3.1.86), encoded by Mmwyl1_0031 or Mmwyl1_2134 or Mmwyl1_3888 or Mmwyl1_3885 or Mmwyl1_4242.
- CoA + carboxyacetyl-[acyl-carrier protein] <-> malonyl-CoA(5-) + holo-[acyl-carrier protein] in the intracellular. Malonyl-CoA:[acyl-carrier-protein] S-malonyltransferase (EC 2.3.1.0, 2.3.1.39, 2.3.1.85, 2.3.1.86), encoded by Mmwyl1_2131.
- acetyl-[acyl-carrier protein] + carboxyacetyl-[acyl-carrier protein] <-> acetoacetyl-[acyl-carrier protein] + CO(2) + holo-[acyl-carrier protein] in the intracellular. Acyl-[acyl-carrier-protein]:malonyl-[acyl-carrier-protein] C-acyltransferase (decarboxylating) (EC 2.3.1.179, 2.3.1.180, 2.3.1.41, 2.3.1.85, 2.3.1.86), encoded by Mmwyl1_3885 or Mmwyl1_4242 or Mmwyl1_0031 or Mmwyl1_2134 or Mmwyl1_3888.
- H(+) + malonyl-CoA(5-) + ADP + phosphate <-> acetyl-CoA(4-) + ATP + bicarbonate in the intracellular. Acetyl-CoA:carbon-dioxide ligase (ADP-forming) (EC 6.4.1.2), encoded by Mmwyl1_1288 or Mmwyl1_2044 or Mmwyl1_2981 or Mmwyl1_2982.

Genes: Mmwyl1_1283, Mmwyl1_0031, Mmwyl1_2134, Mmwyl1_3888, Mmwyl1_3885, Mmwyl1_4242, Mmwyl1_1828, Mmwyl1_2132, Mmwyl1_3887, Mmwyl1_4168, Mmwyl1_4241, Mmwyl1_2131, Mmwyl1_1573, Mmwyl1_1288, Mmwyl1_2044, Mmwyl1_2981, Mmwyl1_2982